Secondary metabolism > terpenoids > methylerythritol phosphate (MEP) pathway > 1-deoxy-d-xylulose 5-phosphate import > D-xylulose kinase
Solanum lycopersicum, MapMan bin assignment (MapMan store resource 539)

Identifier: 9.1.2.1.1
Parent bin: Secondary metabolism > terpenoids > methylerythritol phosphate (MEP) pathway > 1-deoxy-d-xylulose 5-phosphate import

Genes assigned to this bin (2):
- LOC101244576 (xylulose kinase 2)
- Solyc04g077030
